Type IVB secretion/DNA transfer system in Neoehrlichia mikurensis

Genome GCF_024299005.1 (Alphaproteobacteria); 1 of 7 orthologous groups present.

- DotG, Type IVB secretion/DNA transfer system protein DotG/IcmE, contains pentapeptide repeats (COG1357): LUA81_RS01540 (WP_218213882.1, 607 aa)
Not found in this genome: DotC (COG6034), DotD (COG6035), DotE (COG6036), DotF (COG6037), DotH (COG6038), DotN (COG6039)
